L-lysine biosynthesis via DAP pathway in Sagittula marina

Class: Amino-acid biosynthesis. Proteins placed by automatic annotation (unreviewed entries).

Sub-pathway: (S)-tetrahydrodipicolinate from L-aspartate
Step 1 of 4: aspartate kinase (EC 2.7.2.4). Genes: GGQ68_000918 (A0A7W6GRD9)
  L-aspartate + ATP = 4-phospho-L-aspartate + ADP [RHEA:23776]
Step 2 of 4: aspartate-semialdehyde dehydrogenase (EC 1.2.1.11). Genes: asd (GGQ68_000377, A0A7W6DIV2)
  L-aspartate 4-semialdehyde + phosphate + NADP(+) = 4-phospho-L-aspartate + NADPH + H(+) [RHEA:24284]
Step 3 of 4: 4-hydroxy-tetrahydrodipicolinate synthase (EC 4.3.3.7). Genes: dapA (GGQ68_001088, A0A7W6DL33)
  L-aspartate 4-semialdehyde + pyruvate = (2S,4S)-4-hydroxy-2,3,4,5-tetrahydrodipicolinate + H2O + H(+) [RHEA:34171]
Step 4 of 4: 4-hydroxy-tetrahydrodipicolinate reductase (EC 1.17.1.8). Genes: dapB (GGQ68_001098, A0A7W6GRJ9)
  (S)-2,3,4,5-tetrahydrodipicolinate + NAD(+) + H2O = (2S,4S)-4-hydroxy-2,3,4,5-tetrahydrodipicolinate + NADH + H(+) [RHEA:35323]
  (S)-2,3,4,5-tetrahydrodipicolinate + NADP(+) + H2O = (2S,4S)-4-hydroxy-2,3,4,5-tetrahydrodipicolinate + NADPH + H(+) [RHEA:35331]

Sub-pathway: LL-2,6-diaminopimelate from (S)-tetrahydrodipicolinate (succinylase route)
Step 1 of 3: 2,3,4,5-tetrahydropyridine-2,6-dicarboxylate N-succinyltransferase (EC 2.3.1.117). Genes: dapD (GGQ68_000374, A0A7W6GQZ7)
  (S)-2,3,4,5-tetrahydrodipicolinate + succinyl-CoA + H2O = (S)-2-succinylamino-6-oxoheptanedioate + CoA [RHEA:17325]
Step 3 of 3: succinyl-diaminopimelate desuccinylase (EC 3.5.1.18). Genes: dapE (GGQ68_000356, A0A7W6DNX3)
  N-succinyl-(2S,6S)-2,6-diaminopimelate + H2O = (2S,6S)-2,6-diaminopimelate + succinate [RHEA:22608]

Sub-pathway: DL-2,6-diaminopimelate from LL-2,6-diaminopimelate
Step 1 of 1: diaminopimelate epimerase (EC 5.1.1.7). Genes: dapF (GGQ68_000450, A0A7W6GSI4)
  (2S,6S)-2,6-diaminopimelate = meso-2,6-diaminopimelate [RHEA:15393]

Sub-pathway: L-lysine from DL-2,6-diaminopimelate
Step 1 of 1: diaminopimelate decarboxylase (EC 4.1.1.20). Genes: lysA (GGQ68_000124, A0A7W6DIT1)
  meso-2,6-diaminopimelate + H(+) = L-lysine + CO2 [RHEA:15101]
